# RNA processing > pre-mRNA splicing > spliceosome assembly and disassembly > Intron-Lariat Spliceosome (ILS) complex > component STIPL

Organism: Zostera marina
Source: MapMan bin assignment (PLAZA 5.0)

Genes assigned to this bin (1):
- Zosma01g40830

Identifier: 16.2.7.3.2
Parent bin: RNA processing > pre-mRNA splicing > spliceosome assembly and disassembly > Intron-Lariat Spliceosome (ILS) complex
